Protoheme biosynthesis in Hoylesella timonensis CRIS 5C-B1

Class: Porphyrin-containing compound metabolism. Proteins placed by automatic annotation (unreviewed entries).

Member: coproporphyrinogen III oxidase (coproporphyrin-forming) (EC 1.3.3.15). Genes: hemG (HMPREF9019_0981, D1VXP1)
  coproporphyrinogen III + 3 O2 = coproporphyrin III + 3 H2O2 [RHEA:43436]
